L-valine biosynthesis in Natronorubrum aibiense

Class: Amino-acid biosynthesis. Proteins placed by automatic annotation (unreviewed entries).

Sub-pathway: L-valine from pyruvate
Step 1 of 4: acetolactate synthase (EC 2.2.1.6). Genes: ilvB (GCU68_01780, A0A5P9NZR3)
  2 pyruvate + H(+) = (2S)-2-acetolactate + CO2 [RHEA:25249]
Step 2 of 4: ketol-acid reductoisomerase (NADP(+)) (EC 1.1.1.86); ketol-acid reductoisomerase [NAD(P)(+)] (EC 1.1.1.383); ketol-acid reductoisomerase (NAD(+)) (EC 1.1.1.382). Genes: ilvC (GCU68_01770, A0A5P9P0K7)
  (2R)-2,3-dihydroxy-3-methylbutanoate + NADP(+) = (2S)-2-acetolactate + NADPH + H(+) [RHEA:22068]
  (2R,3R)-2,3-dihydroxy-3-methylpentanoate + NADP(+) = (S)-2-ethyl-2-hydroxy-3-oxobutanoate + NADPH + H(+) [RHEA:13493]
  (2R)-2,3-dihydroxy-3-methylbutanoate + NAD(+) = (2S)-2-acetolactate + NADH + H(+) [RHEA:30627]
Step 3 of 4: dihydroxy-acid dehydratase (EC 4.2.1.9). Genes: ilvD (GCU68_15685, A0A5P9P6V8)
  (2R)-2,3-dihydroxy-3-methylbutanoate = 3-methyl-2-oxobutanoate + H2O [RHEA:24809]
  (2R,3R)-2,3-dihydroxy-3-methylpentanoate = (S)-3-methyl-2-oxopentanoate + H2O [RHEA:27694]
Step 4 of 4: branched-chain-amino-acid transaminase (EC 2.6.1.42). Genes: ilvE (GCU68_01220, A0A5P9NZF9)
  L-isoleucine + 2-oxoglutarate = (S)-3-methyl-2-oxopentanoate + L-glutamate [RHEA:24801]
  L-leucine + 2-oxoglutarate = 4-methyl-2-oxopentanoate + L-glutamate [RHEA:18321]
  L-valine + 2-oxoglutarate = 3-methyl-2-oxobutanoate + L-glutamate [RHEA:24813]

Not placed at a step:
Other members. Genes: ilvN (GCU68_01775, A0A5P9NZP0)
